AGORA2 Streptococcus oralis subsp tigurinus 2425: Exchange/demand reaction
Organism: Streptococcus oralis subsp tigurinus 2425
108 reactions and 110 genes.

1. Demand for ATP, Cytosolic (DM_atp_c_)
   ATP + H2O => ADP + H+ + phosphate  (cytosol)
   MetaNetX MNXR892

2. DNA replication (dreplication)
   => DNA replication  (cytosol)
   Genes: L697_RS12925 and L697_RS16450 and L697_RS16645 and L697_RS13660 and L697_RS16300 and L697_RS16735 and L697_RS16950 and L697_RS16635 and unknown gene and L697_RS14830 and L697_RS09965 and L697_RS16530 and L697_RS12040 and L697_RS16755 and L697_RS15185 and L697_RS17865 and L697_RS17860 and L697_RS15240 and L697_RS16700 and L697_RS16185 and unknown gene and L697_RS09970 and L697_RS14090

3. Protein biosynthesis (pbiosynthesis)
   => Protein biosynthesis  (cytosol)
   Genes: L697_RS18380 and L697_RS10850 and L697_RS12175 and L697_RS11410 and L697_RS12435 and L697_RS10885 and L697_RS10670 and L697_RS10925 and L697_RS14095 and L697_RS10890 and L697_RS10905 and L697_RS18335 and L697_RS11365 and L697_RS10970 and L697_RS10965 and L697_RS10040 and L697_RS14735 and L697_RS10215 and L697_RS17735 and L697_RS10980 and L697_RS13840 and L697_RS10875 and L697_RS14905 and L697_RS15520 and L697_RS10915 and L697_RS14085 and L697_RS12045 and L697_RS10845 and L697_RS17530 and L697_RS10935 and L697_RS14075 and L697_RS10910 and L697_RS10900 and L697_RS18510 and L697_RS11905 and L697_RS17750 and L697_RS10940 and (L697_RS18375 or L697_RS19115 or L697_RS15110) and L697_RS10855 and L697_RS18445 and L697_RS14440 and L697_RS10840 and L697_RS12285 and L697_RS11415 and L697_RS10880 and L697_RS10930 and L697_RS18595 and unknown gene and L697_RS09920 and L697_RS11030 and L697_RS18785 and L697_RS16825 and L697_RS14435 and L697_RS10865 and L697_RS10110 and L697_RS11915 and L697_RS12995 and L697_RS10920 and L697_RS10860 and L697_RS11910 and L697_RS16900 and L697_RS10895 and L697_RS14910 and L697_RS14780 and L697_RS13865 and L697_RS10870 and L697_RS14790 and L697_RS14705 and L697_RS17755 and L697_RS17245 and L697_RS17725 and L697_RS10960 and L697_RS17250 and L697_RS16815 and L697_RS11785 and L697_RS18405 and L697_RS13135

4. RNA transcription (rtranscription)
   => RNA transcription  (cytosol)
   Genes: L697_RS19055 and L697_RS11170 and L697_RS11165 and unknown gene and L697_RS15190 and L697_RS14020 and L697_RS10975 and L697_RS16225 and L697_RS18695 and unknown gene and L697_RS16220 and L697_RS16455 and L697_RS16875

Boundary reactions, cytosol, leaves the system: 4-Hydroxy-benzyl alcohol; 5-deoxyribose; KDO(2)-lipid IV(A) with laurate; teichuronic acid (GlcA + GalNac, 45 repeating unit).

Boundary reactions, cytosol, both ways: 4,5-dihydroxy-2,3-pentanedione; Produced biomass; Peptidoglycan polymer (n-1 subunits).

Boundary reactions, extracellular space, both ways: meso-2,6-Diaminoheptanedioate; Acetate; Acetaldehyde; N-acetyl-D-glucosamine; Adenosylcobalamin; L-alanyl-L-aspartate; L-alanyl-L-glutamine; L-alanyl-L-glutamate; L-alanylglycine; L-alanyl-L-histidine; L-alanyl-L-leucine; L-alanyl-L-threonine; L-arabinose; L-arginine; Biotin; calcium(2+); Cob(I)alamin; Cob(II)alamin; Cadmium; L-cysteinylglycine; Chloride; Carbon dioxide; Co2+; Cu2+; L-cysteine; Ethanol; Fe2+; Fe3+; Folate; Formate; D-Fructose; D-Galactose; D-glucose; L-glutamine; Glycyl-L-asparagine; Glycyl-L-aspartate; glycine betaine; Glycerol; Gly-Cys; Glycyl-L-glutamine; Glycyl-L-glutamate; Glycylleucine; Glycyl-L-methionine; Glycylphenylalanine; Glycylproline; Glycyl-L-tyrosine; proton; Water; Hg2+; L-histidine; L-isoleucine; potassium; L-lactate; Lactose; L-leucine; Maltose; Maltohexaose; maltotriose; D-Mannose; mannotriose (beta-1,4); D-Methionine; L-methionine; L-methionyl-L-alanine; L-methionine-R-sulfoxide; L-Methionine Sulfoxide; magnesium; Mn2+; Menaquinone 7; Sodium; Ammonium; NMN; O2; Lead; L-phenylalanine; Protoheme; hydrogenphosphate; (R)-Pantothenate; L-proline; Putrescine; pullulan (n=1200 repeat units, alpha-1,4 and alph-1,6 bounds); Ubiquinone-8; Riboflavin; L-serine; Siroheme; sulfate; Spermidine; starch, structure 1 (1,6-{7[1,4-Glc], 4[1,4-Glc]}); starch, structure 2 (1,6-{2[1,4-Glc], [1,4-Glc]}); Stachyose; Succinate; Sucrose; Thiamin; L-tyrosine; uracil; L-valine; Xanthine; Zinc.

Genes: L697_RS12925, L697_RS16450, L697_RS16645, L697_RS13660, L697_RS16300, L697_RS16735, L697_RS16950, L697_RS16635, L697_RS14830, L697_RS09965, L697_RS16530, L697_RS12040, L697_RS16755, L697_RS15185, L697_RS17865, L697_RS17860, L697_RS15240, L697_RS16700, L697_RS16185, L697_RS09970, L697_RS14090, L697_RS18380, L697_RS10850, L697_RS12175, L697_RS11410, L697_RS12435, L697_RS10885, L697_RS10670, L697_RS10925, L697_RS14095, L697_RS10890, L697_RS10905, L697_RS18335, L697_RS11365, L697_RS10970, L697_RS10965, L697_RS10040, L697_RS14735, L697_RS10215, L697_RS17735, L697_RS10980, L697_RS13840, L697_RS10875, L697_RS14905, L697_RS15520, L697_RS10915, L697_RS14085, L697_RS12045, L697_RS10845, L697_RS17530, L697_RS10935, L697_RS14075, L697_RS10910, L697_RS10900, L697_RS18510, L697_RS11905, L697_RS17750, L697_RS10940, L697_RS18375, L697_RS19115, L697_RS15110, L697_RS10855, L697_RS18445, L697_RS14440, L697_RS10840, L697_RS12285, L697_RS11415, L697_RS10880, L697_RS10930, L697_RS18595, L697_RS09920, L697_RS11030, L697_RS18785, L697_RS16825, L697_RS14435, L697_RS10865, L697_RS10110, L697_RS11915, L697_RS12995, L697_RS10920, L697_RS10860, L697_RS11910, L697_RS16900, L697_RS10895, L697_RS14910, L697_RS14780, L697_RS13865, L697_RS10870, L697_RS14790, L697_RS14705, L697_RS17755, L697_RS17245, L697_RS17725, L697_RS10960, L697_RS17250, L697_RS16815, L697_RS11785, L697_RS18405, L697_RS13135, L697_RS19055, L697_RS11170, L697_RS11165, L697_RS15190, L697_RS14020, L697_RS10975, L697_RS16225, L697_RS18695, L697_RS16220, L697_RS16455, L697_RS16875